Organism: Actinidia chinensis
Source: MapMan bin assignment (PLAZA 5.0)

Genes assigned to this bin (1):
- Actinidia19507

MapMan bin: Carbohydrate metabolism > starch metabolism > biosynthesis > starch synthase activities > starch synthase (SSIV)
Identifier: 3.2.2.4.4
Parent bin: Carbohydrate metabolism > starch metabolism > biosynthesis > starch synthase activities
